Glycerol degradation via glycerol kinase pathway in Aspergillus tanneri

Class: Polyol metabolism. Proteins placed by automatic annotation (unreviewed entries).

Other members. Genes: EYZ11_013079 (A0A4S3J0P8), EYZ11_010266 (A0A4S3J6B6)
